Tricarboxylic acid cycle in Panagrellus redivivus

Class: Carbohydrate metabolism. Proteins placed by automatic annotation (unreviewed entries).

Sub-pathway: isocitrate from oxaloacetate
Step 1 of 2: citrate synthase (unknown stereospecificity) (EC 2.3.3.16); citrate (Si)-synthase (EC 2.3.3.1). Genes: A0A7E4W0S8
  oxaloacetate + acetyl-CoA + H2O = citrate + CoA + H(+) [RHEA:16845]
Step 2 of 2: aconitate hydratase (EC 4.2.1.3). Genes: A0A7E4W1X0
  citrate = D-threo-isocitrate [RHEA:10336]

Sub-pathway: succinate from succinyl-CoA (ligase route)
Step 1 of 1: succinate--CoA ligase (ADP-forming) (EC 6.2.1.5); succinate--CoA ligase (GDP-forming) (EC 6.2.1.4). Genes: A0A7E4VH48, A0A7E4VVR8, A0A7E4W0U6
  succinate + ATP + CoA = succinyl-CoA + ADP + phosphate [RHEA:17661]
  GTP + succinate + CoA = succinyl-CoA + GDP + phosphate [RHEA:22120]
Step 1 of 1: succinate--CoA ligase (GDP-forming) (EC 6.2.1.4). Genes: A0A7E5A218
  GTP + succinate + CoA = succinyl-CoA + GDP + phosphate [RHEA:22120]

Sub-pathway: fumarate from succinate (eukaryal route)
Step 1 of 1: succinate dehydrogenase (EC 1.3.5.1). Genes: A0A7E4ULC7, A0A7E4UM67, A0A7E4W6K2
  a quinone + succinate = fumarate + a quinol [RHEA:40523]

Not placed at a step:
Other members. Genes: A0A7E4V0U9
